A KEGG organism pathway
Organism: Streptantibioticus cattleyicolor NRRL 8057 = DSM 46488 (Prokaryotes > Bacteria > Actinomycetota > Streptantibioticus)
Derived from the reference map by orthology, which does not show that the pathway is active here.

[Reaction sequence 1 (genes listed for only part of it)]
1. Sulfur-carrier protein => Adenylyl-[sulfur-carrier protein]. Reaction R07459. No gene is listed for this step.
2. Adenylyl-[sulfur-carrier protein] => Thiocarboxy-[sulfur-carrier protein]. [Enzyme]-S-sulfanylcysteine + Adenylyl-[sulfur-carrier protein] + Reduced acceptor <=> AMP + Thiocarboxy-[sulfur-carrier protein] + [Enzyme]-cysteine + Acceptor (R07461, EC 2.8.1.4). Catalysed by tRNA uracil 4-sulfurtransferase: SCATT_p11830.
3. New starting compound: Glycine => Iminoglycine. Glycine + Oxygen <=> Iminoglycine + Hydrogen peroxide (R07463, EC 1.4.3.19). Catalysed by glycine oxidase: SCATT_12280.
4. 1-Deoxy-D-xylulose 5-phosphate + Iminoglycine + Thiocarboxy-[sulfur-carrier protein] => 2-[(2R,5Z)-2-Carboxy-4-methylthiazol-5(2H)-ylidene]ethyl phosphate. 1-Deoxy-D-xylulose 5-phosphate + Iminoglycine + Thiocarboxy-[sulfur-carrier protein] <=> 2-[(2R,5Z)-2-Carboxy-4-methylthiazol-5(2H)-ylidene]ethyl phosphate + Sulfur-carrier protein + 2 H2O (R10247, EC 2.8.1.10). Catalysed by thiazole synthase: SCATT_12300.
5. 2-[(2R,5Z)-2-Carboxy-4-methylthiazol-5(2H)-ylidene]ethyl phosphate => 2-(2-Carboxy-4-methylthiazol-5-yl)ethyl phosphate. Reaction R09977. No gene is listed for this step.
6. New starting compound: Aminoimidazole ribotide => 4-Amino-2-methyl-5-(phosphooxymethyl)pyrimidine. Aminoimidazole ribotide + S-Adenosyl-L-methionine <=> 4-Amino-2-methyl-5-(phosphooxymethyl)pyrimidine + 5'-Deoxyadenosine + L-Methionine + Formate + CO (R03472, EC 4.1.99.17). Catalysed by phosphomethylpyrimidine synthase: SCATT_31740.
7. 4-Amino-2-methyl-5-(phosphooxymethyl)pyrimidine => 4-Amino-5-hydroxymethyl-2-methylpyrimidine diphosphate. ATP + 4-Amino-2-methyl-5-(phosphooxymethyl)pyrimidine <=> ADP + 4-Amino-5-hydroxymethyl-2-methylpyrimidine diphosphate (R04509, EC 2.7.4.7). Catalysed by hydroxymethylpyrimidine/phosphomethylpyrimidine kinase: SCATT_43870.
8. 4-Amino-5-hydroxymethyl-2-methylpyrimidine diphosphate + 2-(2-Carboxy-4-methylthiazol-5-yl)ethyl phosphate => Thiamin monophosphate. 4-Amino-5-hydroxymethyl-2-methylpyrimidine diphosphate + 2-(2-Carboxy-4-methylthiazol-5-yl)ethyl phosphate <=> Thiamin monophosphate + Diphosphate + CO2 (R10712, EC 2.5.1.3). Catalysed by thiamine-phosphate pyrophosphorylase: SCATT_12250.
9. Thiamin monophosphate => Thiamin diphosphate. ATP + Thiamin monophosphate <=> ADP + Thiamin diphosphate (R00617, EC 2.7.4.16). Catalysed by thiamine-monophosphate kinase: SCATT_43850.

[Reaction sequence 2 (genes listed for only part of it)]
1. 5-(2-Hydroxyethyl)-4-methylthiazole => 4-Methyl-5-(2-phosphooxyethyl)thiazole. Reaction R04448. No gene is listed for this step.
2. New starting compound: 4-Amino-5-hydroxymethyl-2-methylpyrimidine => 4-Amino-2-methyl-5-(phosphooxymethyl)pyrimidine. ATP + 4-Amino-5-hydroxymethyl-2-methylpyrimidine <=> ADP + 4-Amino-2-methyl-5-(phosphooxymethyl)pyrimidine (R03471, EC 2.7.1.49). Catalysed by hydroxymethylpyrimidine/phosphomethylpyrimidine kinase: SCATT_43870.
3. 4-Amino-2-methyl-5-(phosphooxymethyl)pyrimidine => 4-Amino-5-hydroxymethyl-2-methylpyrimidine diphosphate. Reaction R04509 (SCATT_43870), as in step 7 of reaction sequence 1.
4. 4-Amino-5-hydroxymethyl-2-methylpyrimidine diphosphate + 4-Methyl-5-(2-phosphooxyethyl)thiazole => Thiamin monophosphate. 4-Amino-5-hydroxymethyl-2-methylpyrimidine diphosphate + 4-Methyl-5-(2-phosphooxyethyl)thiazole <=> Diphosphate + Thiamin monophosphate (R03223, EC 2.5.1.3). Catalysed by thiamine-phosphate pyrophosphorylase: SCATT_12250.

[Further reactions]
- Thiamin monophosphate => Thiamine. Thiamin monophosphate + H2O <=> Thiamine + Orthophosphate (R02135, EC 3.1.3.100). Catalysed by ribosome biogenesis GTPase / thiamine phosphate phosphatase: SCATT_40660, SCATT_47320.
- Thiamin diphosphate => Thiamin monophosphate. Thiamin diphosphate + H2O <=> Thiamin monophosphate + Orthophosphate (R00615, EC 3.6.1.-). Catalysed by ribosome biogenesis GTPase / thiamine phosphate phosphatase: SCATT_40660, SCATT_47320.
- Thiamin diphosphate => Thiamin triphosphate. Thiamin diphosphate + ADP <=> Thiamin triphosphate + AMP (R11319, EC 2.7.4.3). Catalysed by adenylate kinase: SCATT_36050.
- D-Glyceraldehyde 3-phosphate + Pyruvate => 1-Deoxy-D-xylulose 5-phosphate. Pyruvate + D-Glyceraldehyde 3-phosphate <=> 1-Deoxy-D-xylulose 5-phosphate + CO2 (R05636, EC 2.2.1.7). Catalysed by 1-deoxy-D-xylulose-5-phosphate synthase: SCATT_46700, SCATT_49420.
- [Enzyme]-cysteine + L-Cysteine => [Enzyme]-S-sulfanylcysteine. [Enzyme]-cysteine + L-Cysteine <=> [Enzyme]-S-sulfanylcysteine + L-Alanine (R07460, EC 2.8.1.7). Catalysed by cysteine desulfurase: SCATT_12820, SCATT_42970.

[Compounds on the reference map, across all species]
NAD+; Pyridoxal phosphate; Pyruvate; Glycine; Thiamin diphosphate; L-Tyrosine; L-Cysteine; D-Glyceraldehyde 3-phosphate; Thiamine; Thiamin monophosphate; 4-Amino-5-hydroxymethyl-2-methylpyrimidine; Thiamine acetic acid; Thiamin triphosphate; Aminoimidazole ribotide; 5-(2-Hydroxyethyl)-4-methylthiazole; 4-Methyl-5-(2-phosphooxyethyl)thiazole; 4-Amino-2-methyl-5-(phosphooxymethyl)pyrimidine; 4-Amino-5-hydroxymethyl-2-methylpyrimidine diphosphate; Thiamine aldehyde; 1-Deoxy-D-xylulose 5-phosphate; Iminoglycine; Sulfur-carrier protein; [Enzyme]-cysteine; [Enzyme]-S-sulfanylcysteine; Adenylyl-[sulfur-carrier protein]; Thiocarboxy-[sulfur-carrier protein]; N-Formyl-4-amino-5-aminomethyl-2-methylpyrimidine; 2-[(2R,5Z)-2-Carboxy-4-methylthiazol-5(2H)-ylidene]ethyl phosphate; 2-(2-Carboxy-4-methylthiazol-5-yl)ethyl phosphate; 4-Amino-5-aminomethyl-2-methylpyrimidine; ADP-5-ethyl-4-methylthiazole-2-carboxylate

The pathway described above: Thiamine metabolism - Streptantibioticus cattleyicolor NRRL 8057 = DSM 46488
KEGG pathway scy00730
Class: Metabolism > Metabolism of cofactors and vitamins

[Related pathways]
- Glycolysis / Gluconeogenesis; Purine metabolism; Glycine, serine and threonine metabolism; Cysteine and methionine metabolism; Phenylalanine, tyrosine and tryptophan biosynthesis; Vitamin B6 metabolism
